Phenylalanine, tyrosine and tryptophan biosynthesis - Roseobacter denitrificans
KEGG pathway rde00400
Organism: Roseobacter denitrificans (Prokaryotes > Bacteria > Alphaproteobacteria > Roseobacter)
Projected from a reference pathway through KEGG orthologs, so not all of it need apply to this organism.
Class: Metabolism > Amino acid metabolism

[Shikimate pathway, phosphoenolpyruvate + erythrose-4P => chorismate (module M00022, complete in this genome)]
Step 1: Phosphoenolpyruvate + D-Erythrose 4-phosphate => 2-Dehydro-3-deoxy-D-arabino-heptonate 7-phosphate. Phosphoenolpyruvate + D-Erythrose 4-phosphate + H2O <=> 2-Dehydro-3-deoxy-D-arabino-heptonate 7-phosphate + Orthophosphate (R01826, EC 2.5.1.54). Catalysed by 3-deoxy-7-phosphoheptulonate synthase: RD1_2635.
Step 2: 2-Dehydro-3-deoxy-D-arabino-heptonate 7-phosphate => 3-Dehydroquinate. 2-Dehydro-3-deoxy-D-arabino-heptonate 7-phosphate <=> 3-Dehydroquinate + Orthophosphate (R03083, EC 4.2.3.4). Catalysed by 3-dehydroquinate synthase: aroB (RD1_3087).
Step 3: 3-Dehydroquinate <=> 3-Dehydroshikimate. 3-Dehydroquinate <=> 3-Dehydroshikimate + H2O (R03084, EC 4.2.1.10). Catalysed by 3-dehydroquinate dehydratase II: aroQ (RD1_2651).
Step 4: 3-Dehydroshikimate <=> Shikimate. Shikimate + NADP+ <=> 3-Dehydroshikimate + NADPH + H+ (R02413, EC 1.1.1.25). Catalysed by shikimate dehydrogenase: aroE (RD1_0438).
Step 5: Shikimate => Shikimate 3-phosphate. ATP + Shikimate <=> ADP + Shikimate 3-phosphate (R02412, EC 2.7.1.71). Catalysed by shikimate kinase: aroK (RD1_3088).
Step 6: Shikimate 3-phosphate <=> 5-O-(1-Carboxyvinyl)-3-phosphoshikimate. Phosphoenolpyruvate + Shikimate 3-phosphate <=> Orthophosphate + 5-O-(1-Carboxyvinyl)-3-phosphoshikimate (R03460, EC 2.5.1.19). Catalysed by 3-phosphoshikimate 1-carboxyvinyltransferase: aroA (RD1_3914).
Step 7: 5-O-(1-Carboxyvinyl)-3-phosphoshikimate => Chorismate. 5-O-(1-Carboxyvinyl)-3-phosphoshikimate <=> Chorismate + Orthophosphate (R01714, EC 4.2.3.5). Catalysed by chorismate synthase: aroC (RD1_0556).

[Tryptophan biosynthesis, chorismate => tryptophan (module M00023, complete in this genome)]
Step 1: Chorismate => Anthranilate. Chorismate + Ammonia <=> Anthranilate + Pyruvate + H2O (R00985, EC 4.1.3.27). Catalysed by anthranilate synthase component I: trpE (RD1_3205); anthranilate synthase component II: trpG (RD1_3209). Alternatively: Chorismate + L-Glutamine <=> Anthranilate + Pyruvate + L-Glutamate (R00986, EC 4.1.3.27). Catalysed by anthranilate synthase component I: trpE; anthranilate synthase component II: trpG.
Step 2: Anthranilate <=> N-(5-Phospho-D-ribosyl)anthranilate. N-(5-Phospho-D-ribosyl)anthranilate + Diphosphate <=> Anthranilate + 5-Phospho-alpha-D-ribose 1-diphosphate (R01073, EC 2.4.2.18). Catalysed by anthranilate phosphoribosyltransferase: trpD (RD1_3210).
Step 3: N-(5-Phospho-D-ribosyl)anthranilate <=> 1-(2-Carboxyphenylamino)-1-deoxy-D-ribulose 5-phosphate (R03509, EC 5.3.1.24). Catalysed by phosphoribosylanthranilate isomerase: trpF (RD1_3907).
Step 4: 1-(2-Carboxyphenylamino)-1-deoxy-D-ribulose 5-phosphate <=> Indoleglycerol phosphate. 1-(2-Carboxyphenylamino)-1-deoxy-D-ribulose 5-phosphate <=> Indoleglycerol phosphate + CO2 + H2O (R03508, EC 4.1.1.48). Catalysed by indole-3-glycerol phosphate synthase: trpC (RD1_3213).
Step 5: Indoleglycerol phosphate <=> L-Tryptophan. L-Serine + Indoleglycerol phosphate <=> L-Tryptophan + D-Glyceraldehyde 3-phosphate + H2O (R02722, EC 4.2.1.20). Catalysed by tryptophan synthase alpha chain: trpA (RD1_3895); tryptophan synthase beta chain: trpB (RD1_3906).

[Phenylalanine biosynthesis, chorismate => phenylpyruvate => phenylalanine (module M00024, partly present)]
Step 1: Chorismate <=> Prephenate (R01715, EC 5.4.99.5). Catalysed by chorismate mutase: RD1_1312.
Step 2: Prephenate => Phenylpyruvate. Prephenate <=> Phenylpyruvate + H2O + CO2 (R01373, EC 4.2.1.51). Catalysed by prephenate dehydratase: pheA (RD1_1261).
Step 3: Phenylpyruvate <=> L-Phenylalanine. L-Phenylalanine + 2-Oxoglutarate <=> Phenylpyruvate + L-Glutamate (R00694, EC 2.6.1.1, 2.6.1.9). Catalysed by aspartate aminotransferase: aatA (RD1_3892); aspartate aminotransferase: tyrB (RD1_0935); histidinol-phosphate aminotransferase: hisC (RD1_3388), RD1_1752.

[Further reactions]
  Prephenate <=> 3-(4-Hydroxyphenyl)pyruvate. Prephenate + NAD+ <=> 3-(4-Hydroxyphenyl)pyruvate + CO2 + NADH + H+ (R01728, EC 1.3.1.12). Catalysed by cyclohexadieny/prephenate dehydrogenase: tyrC (RD1_3387).
  3-(4-Hydroxyphenyl)pyruvate <=> L-Tyrosine. L-Tyrosine + 2-Oxoglutarate <=> 3-(4-Hydroxyphenyl)pyruvate + L-Glutamate (R00734, EC 2.6.1.1, 2.6.1.9). Catalysed by aspartate aminotransferase: aatA; aspartate aminotransferase: tyrB; histidinol-phosphate aminotransferase: hisC, RD1_1752.
  L-Arogenate => L-Tyrosine. L-Arogenate + NAD+ <=> L-Tyrosine + CO2 + NADH + H+ (R00732, EC 1.3.1.43). Catalysed by cyclohexadieny/prephenate dehydrogenase: tyrC.
  L-Arogenate => L-Phenylalanine. L-Arogenate <=> L-Phenylalanine + H2O + CO2 (R00691, EC 4.2.1.51). Catalysed by prephenate dehydratase: pheA.
  Indoleglycerol phosphate <=> Indole. Indoleglycerol phosphate <=> Indole + D-Glyceraldehyde 3-phosphate (R02340, EC 4.2.1.20). Catalysed by tryptophan synthase alpha chain: trpA; tryptophan synthase beta chain: trpB.
  Indole => L-Tryptophan. L-Serine + Indole <=> L-Tryptophan + H2O (R00674, EC 4.2.1.20). Catalysed by tryptophan synthase alpha chain: trpA; tryptophan synthase beta chain: trpB.

[Modules complete in this genome]
  Shikimate pathway, phosphoenolpyruvate + erythrose-4P => chorismate (M00022)
  Tryptophan biosynthesis, chorismate => tryptophan (M00023)
